Trehalose biosynthesis in Candidatus Pantoea deserta

Class: Glycan biosynthesis. Proteins placed by automatic annotation (unreviewed entries).

Member: alpha,alpha-trehalose-phosphate synthase (UDP-forming) (EC 2.4.1.15). Genes: BBB56_06530 (A0A3N4PH36)
  D-glucose 6-phosphate + UDP-alpha-D-glucose = alpha,alpha-trehalose 6-phosphate + UDP + H(+) [RHEA:18889]
Member: trehalose-phosphatase (EC 3.1.3.12). Genes: BBB56_06525 (A0A3N4P9M8)
  alpha,alpha-trehalose 6-phosphate + H2O = alpha,alpha-trehalose + phosphate [RHEA:23420]
Other members. Genes: treZ (BBB56_15965, A0A3N4NP51)
